Organism: Marchantia polymorpha
Source: MapMan bin assignment (MapMan store resource 538)

N-acetyltransferase (2):
mapoly0139s0013, mapoly0179s0017

MapMan bin: Polyamine metabolism > polyamine conjugation
Identifier: 8.4
Parent bin: Polyamine metabolism
Child terms with annotated genes: Polyamine metabolism > polyamine conjugation > polyamine N-acetyltransferase (NATA) (2)
